DNA damage response > nucleotide excision repair (NER) > multi-functional TFIIh complex > core module > subunit TFB4
Schrenkiella parvula, MapMan bin assignment (PLAZA 5.0)

Identifier: 14.6.3.2.6
Parent bin: DNA damage response > nucleotide excision repair (NER) > multi-functional TFIIh complex > core module

Genes assigned to this bin (1):
- Sp1g16310
